AGORA2 Anaerobaculum hydrogeniformans OS1 ATCC BAA 1850: Glutamate metabolism
Organism: Anaerobaculum hydrogeniformans OS1 ATCC BAA 1850
7 reactions and 7 genes.

reaction | equation | compartment | EC | gene rule | PMID
glutamate racemase | D-Glutamate <=> L-glutamate | cytosol | 5.1.1.3 | - | -
Glutamine Synthetase | ATP + L-glutamate + Ammonium => ADP + L-glutamine + H+ + phosphate | cytosol | 6.3.1.2 | 592015.5.1668_19.peg | -
L-Glutamate:NADP+ oxidoreductase (transaminating) | 2 L-glutamate + NADP+ <=> 2-Oxoglutarate + L-glutamine + H+ + NADPH | cytosol | 1.4.1.13 | 592015.5.peg.1453 | -
glutamate dehydrogenase (NADP) | L-glutamate + H2O + NADP+ <=> 2-Oxoglutarate + H+ + NADPH + Ammonium | cytosol | 1.4.1.4 | 592015.5.1490.peg or 592015.5.1973.peg or 592015.5.773.peg or 592015.5.780.peg | -
glutamate synthase (NADH2) | 2-Oxoglutarate + L-glutamine + H+ + NADH => 2 L-glutamate + NAD+ | cytosol | 1.4.1.13 | 592015.5.1453_2.peg | -
glutamate dehydrogenase (NAD) | L-glutamate + H2O + NAD+ => 2-Oxoglutarate + H+ + NADH + Ammonium | cytosol | 1.4.1.4 | 592015.5.1490.peg or 592015.5.1973.peg or 592015.5.773.peg or 592015.5.780.peg | -
glutamate synthase (NADPH) | 2-Oxoglutarate + L-glutamine + H+ + NADPH => 2 L-glutamate + NADP+ | cytosol | 1.4.1.13 | 592015.5.peg.1453 | -

Genes: 592015.5.1668_19.peg, 592015.5.1490.peg, 592015.5.1973.peg, 592015.5.773.peg, 592015.5.780.peg, 592015.5.peg.1453, 592015.5.1453_2.peg